Histidine metabolism - Candidatus Methylopumilus universalis
KEGG pathway muv00340
Organism: Candidatus Methylopumilus universalis (Prokaryotes > Bacteria > Betaproteobacteria > Methylopumilus)
Genes are placed on KEGG's reference pathway by orthology. The organism may not use every step.
Only part of this genome's gene assignments is listed here.
Class: Metabolism > Amino acid metabolism

Histidine biosynthesis, PRPP => histidine (module M00026, complete in this genome):
1. 5-Phospho-alpha-D-ribose 1-diphosphate <=> 1-(5-Phospho-D-ribosyl)-ATP. 1-(5-Phospho-D-ribosyl)-ATP + Diphosphate <=> ATP + 5-Phospho-alpha-D-ribose 1-diphosphate (R01071, EC 2.4.2.17). Catalysed by ATP phosphoribosyltransferase: FIT94_00800.
2. 1-(5-Phospho-D-ribosyl)-ATP => Phosphoribosyl-AMP. Reaction R04035.
3. Phosphoribosyl-AMP => 5-(5-Phospho-D-ribosylaminoformimino)-1-(5-phosphoribosyl)-imidazole-4-carboxamide. Phosphoribosyl-AMP + H2O <=> 5-(5-Phospho-D-ribosylaminoformimino)-1-(5-phosphoribosyl)-imidazole-4-carboxamide (R04037, EC 3.5.4.19). Catalysed by phosphoribosyl-AMP cyclohydrolase: hisI (FIT94_00835).
4. 5-(5-Phospho-D-ribosylaminoformimino)-1-(5-phosphoribosyl)-imidazole-4-carboxamide <=> N-(5'-Phospho-D-1'-ribulosylformimino)-5-amino-1-(5''-phospho-D-ribosyl)-4-imidazolecarboxamide (R04640, EC 5.3.1.16). Catalysed by phosphoribosylformimino-5-aminoimidazole carboxamide ribotide isomerase: hisA (FIT94_00825).
5. N-(5'-Phospho-D-1'-ribulosylformimino)-5-amino-1-(5''-phospho-D-ribosyl)-4-imidazolecarboxamide => D-erythro-1-(Imidazol-4-yl)glycerol 3-phosphate. N-(5'-Phospho-D-1'-ribulosylformimino)-5-amino-1-(5''-phospho-D-ribosyl)-4-imidazolecarboxamide + L-Glutamine <=> D-erythro-1-(Imidazol-4-yl)glycerol 3-phosphate + 1-(5'-Phosphoribosyl)-5-amino-4-imidazolecarboxamide + L-Glutamate (R04558, EC 4.3.2.10). Catalysed by imidazole glycerol-phosphate synthase subunit HisF: hisF (FIT94_00830); imidazole glycerol-phosphate synthase subunit HisH: hisH (FIT94_00820).
6. D-erythro-1-(Imidazol-4-yl)glycerol 3-phosphate => 3-(Imidazol-4-yl)-2-oxopropyl phosphate. D-erythro-1-(Imidazol-4-yl)glycerol 3-phosphate <=> 3-(Imidazol-4-yl)-2-oxopropyl phosphate + H2O (R03457, EC 4.2.1.19). Catalysed by imidazoleglycerol-phosphate dehydratase: hisB (FIT94_00815).
7. 3-(Imidazol-4-yl)-2-oxopropyl phosphate <=> L-Histidinol phosphate. Reaction R03243.
8. L-Histidinol phosphate => L-Histidinol. Reaction R03013.
9. L-Histidinol => L-Histidinal. L-Histidinol + NAD+ <=> L-Histidinal + NADH + H+ (R03012, EC 1.1.1.23). Catalysed by histidinol dehydrogenase: hisD (FIT94_00805).
10. L-Histidinal => L-Histidine. L-Histidinal + H2O + NAD+ <=> L-Histidine + NADH + H+ (R01163, EC 1.1.1.23). Catalysed by histidinol dehydrogenase: hisD.

Further reactions:
- L-Glutamate + L-Cysteine => gamma-L-Glutamyl-L-cysteine. ATP + L-Glutamate + L-Cysteine <=> ADP + Orthophosphate + gamma-L-Glutamyl-L-cysteine (R00894, EC 6.3.2.2). Catalysed by glutamate---cysteine ligase: gshA (FIT94_06155).

Modules complete in this genome:
- Histidine biosynthesis, PRPP => histidine (M00026)
